Alanine, aspartate and glutamate metabolism - Erwinia tracheiphila
KEGG pathway etp00250
Organism: Erwinia tracheiphila (Prokaryotes > Bacteria > Enterobacteria > Erwinia)
The steps and any description are KEGG's general ones. This genome's genes are matched to them by orthology.
Only part of this genome's gene assignments is listed here.
Class: Metabolism > Amino acid metabolism

Reactions
* L-Glutamate <=> Ammonia + 2-Oxoglutarate. L-Glutamate + NAD+ + H2O <=> 2-Oxoglutarate + Ammonia + NADH + H+ (R00243, EC 1.4.1.3). Catalysed by glutamate dehydrogenase (NAD(P)+): LU633_12600.
* L-Glutamate <=> Ammonia + 2-Oxoglutarate. L-Glutamate + NADP+ + H2O <=> 2-Oxoglutarate + Ammonia + NADPH + H+ (R00248, EC 1.4.1.13, 1.4.1.3). Catalysed by glutamate dehydrogenase (NAD(P)+): LU633_12600; glutamate synthase (NADPH) large chain: gltB (LU633_03705); glutamate synthase (NADPH) small chain: LU633_03700.
* L-Glutamine + 2-Oxoglutarate => L-Glutamate. 2 L-Glutamate + NADP+ <=> L-Glutamine + 2-Oxoglutarate + NADPH + H+ (R00114, EC 1.4.1.13). Catalysed by glutamate synthase (NADPH) large chain: gltB; glutamate synthase (NADPH) small chain: LU633_03700.
* L-Glutamate => L-Glutamine. ATP + L-Glutamate + Ammonia <=> ADP + Orthophosphate + L-Glutamine (R00253, EC 6.3.1.2). Catalysed by glutamine synthetase: glnA (LU633_24365).
* L-Glutamine => Ammonia + L-Glutamate. L-Glutamine + H2O <=> L-Glutamate + Ammonia (R00256, EC 6.3.5.5). Catalysed by carbamoyl-phosphate synthase large subunit: carB (LU633_21155); carbamoyl-phosphate synthase small subunit: carA (LU633_21150).
* L-Glutamine => Carbamoyl phosphate. 2 ATP + L-Glutamine + HCO3- + H2O <=> 2 ADP + Orthophosphate + L-Glutamate + Carbamoyl phosphate (R00575, EC 6.3.5.5). Catalysed by carbamoyl-phosphate synthase large subunit: carB; carbamoyl-phosphate synthase small subunit: carA.
* L-Glutamine => D-Glucosamine 6-phosphate. L-Glutamine + D-Fructose 6-phosphate <=> L-Glutamate + D-Glucosamine 6-phosphate (R00768, EC 2.6.1.16). Catalysed by glutamine---fructose-6-phosphate transaminase (isomerizing): glmS (LU633_00535).
* L-Glutamine => 5-Phosphoribosylamine. 5-Phosphoribosylamine + Diphosphate + L-Glutamate <=> L-Glutamine + 5-Phospho-alpha-D-ribose 1-diphosphate + H2O (R01072, EC 2.4.2.14). Catalysed by amidophosphoribosyltransferase: purF (LU633_17510).
* L-Alanine <=> Pyruvate. L-Alanine + 2-Oxoglutarate <=> Pyruvate + L-Glutamate (R00258, EC 2.6.1.2). Catalysed by alanine-synthesizing transaminase: LU633_17400.
* L-Aspartate <=> Oxaloacetate. L-Aspartate + 2-Oxoglutarate <=> Oxaloacetate + L-Glutamate (R00355, EC 2.6.1.1). Catalysed by aspartate aminotransferase: LU633_15545.
* L-Asparagine => L-Aspartate. L-Asparagine + H2O <=> L-Aspartate + Ammonia (R00485, EC 3.5.1.1). Catalysed by L-asparaginase: ansA (LU633_12095); L-asparaginase / beta-aspartyl-peptidase: LU633_15920.
* L-Aspartate <=> L-Asparagine. ATP + L-Aspartate + L-Glutamine + H2O <=> AMP + Diphosphate + L-Asparagine + L-Glutamate (R00578, EC 6.3.5.4). Catalysed by asparagine synthase (glutamine-hydrolysing): asnB (LU633_08810).
* L-Aspartate => N6-(1,2-Dicarboxyethyl)-AMP. GTP + IMP + L-Aspartate <=> GDP + Orthophosphate + N6-(1,2-Dicarboxyethyl)-AMP (R01135, EC 6.3.4.4). Catalysed by adenylosuccinate synthase: LU633_03265.
* N6-(1,2-Dicarboxyethyl)-AMP => Fumarate. N6-(1,2-Dicarboxyethyl)-AMP <=> Fumarate + AMP (R01083, EC 4.3.2.2). Catalysed by adenylosuccinate lyase: purB (LU633_10245).
* L-Aspartate => N-Carbamoyl-L-aspartate. Carbamoyl phosphate + L-Aspartate <=> Orthophosphate + N-Carbamoyl-L-aspartate (R01397, EC 2.1.3.2). Catalysed by aspartate carbamoyltransferase catalytic subunit: pyrB (LU633_04020); aspartate carbamoyltransferase regulatory subunit: pyrI (LU633_04015).
* L-Aspartate => N-(L-Arginino)succinate. ATP + L-Citrulline + L-Aspartate <=> AMP + Diphosphate + N-(L-Arginino)succinate (R01954, EC 6.3.4.5). Catalysed by argininosuccinate synthase: LU633_23845.
* N-(L-Arginino)succinate => Fumarate. N-(L-Arginino)succinate <=> Fumarate + L-Arginine (R01086, EC 4.3.2.1). Catalysed by argininosuccinate lyase: argH (LU633_23840).
